EMBL GEMs Euryhalocaulis caribicus JL2009: Purine and Pyrimidine Biosynthesis
Organism: Euryhalocaulis caribicus JL2009
22 reactions and 22 genes.
The model file names no subsystems; reactions are grouped by the subsystem or pathway that their identifiers have in BiGG, VMH, KEGG or MetaCyc, so a group may be only a fragment of its pathway.

- L-Aspartate + GTP + IMP → N6-(1,2-Dicarboxyethyl)-AMP + GDP + 2 H+ + Phosphate in the cytosol. Adenylosuccinate synthase (EC 6.3.4.4), encoded by WP_022697625.1.
- N6-(1,2-Dicarboxyethyl)-AMP ⇌ AMP + Fumarate in the cytosol. Adenylsuccinate lyase (EC 4.3.2.2), encoded by WP_022699409.1.
- (S)-2-[5-Amino-1-(5-phospho-D-ribosyl)imidazole-4-carboxamido]succinate ⇌ 5-Amino-1-(5-Phospho-D-ribosyl)imidazole-4-carboxamide + Fumarate in the cytosol. Adenylosuccinate lyase (EC 4.3.2.2), encoded by WP_022699409.1.
- 10-Formyltetrahydrofolate + 5-Amino-1-(5-Phospho-D-ribosyl)imidazole-4-carboxamide ⇌ 5-Formamido-1-(5-phospho-D-ribosyl)imidazole-4-carboxamide + 5,6,7,8-Tetrahydrofolate in the cytosol. Phosphoribosylaminoimidazolecarboxamide formyltransferase (EC 2.1.2.3), encoded by WP_022696650.1.
- H2O + IMP ⇌ 5-Formamido-1-(5-phospho-D-ribosyl)imidazole-4-carboxamide in the cytosol. IMP cyclohydrolase (EC 3.5.4.10), encoded by WP_022696650.1.
- 10-Formyltetrahydrofolate + N1-(5-Phospho-D-ribosyl)glycinamide ⇌ N2-Formyl-N1-(5-phospho-D-ribosyl)glycinamide + H+ + 5,6,7,8-Tetrahydrofolate in the cytosol. Phosphoribosylglycinamide formyltransferase (EC 2.1.2.2), encoded by WP_022698987.1.
- ATP + N2-Formyl-N1-(5-phospho-D-ribosyl)glycinamide + L-Glutamine + H2O → ADP + 2-(Formamido)-N1-(5-phospho-D-ribosyl)acetamidine + L-Glutamate + H+ + Phosphate in the cytosol. Phosphoribosylformylglycinamidine synthase (EC 6.3.5.3), encoded by WP_022699420.1.
- ATP + 2-(Formamido)-N1-(5-phospho-D-ribosyl)acetamidine → ADP + 5-amino-1-(5-phospho-D-ribosyl)imidazole + 2 H+ + Phosphate in the cytosol. Phosphoribosylaminoimidazole synthase (EC 6.3.3.1), encoded by WP_022698986.1.
- 5-amino-1-(5-phospho-D-ribosyl)imidazole + ATP + Bicarbonate → 5-phosphoribosyl-5-carboxyaminoimidazole + ADP + H+ + Phosphate in the cytosol. Phosphoribosylaminoimidazole carboxylase (EC 6.3.4.18), encoded by WP_022698510.1.
- 5-amino-1-(5-phospho-D-ribosyl)imidazole-4-carboxylate ⇌ 5-phosphoribosyl-5-carboxyaminoimidazole in the cytosol. Phosphoribosylaminoimidazole carboxylase (mutase rxn) (EC 5.4.99.18), encoded by WP_022698511.1.
- L-Aspartate + Carbamoyl phosphate → N-Carbamoyl-L-aspartate + H+ + Phosphate in the cytosol. Aspartate carbamoyltransferase (EC 2.1.3.2), encoded by WP_022698964.1.
- (S)-Dihydroorotate + H2O ⇌ N-Carbamoyl-L-aspartate + H+ in the cytosol. Dihydroorotase (EC 3.5.2.3), encoded by WP_022697081.1 or WP_022697477.1 or WP_081639531.1.
- ATP + L-Glutamine + H2O + UTP → ADP + CTP + L-Glutamate + 2 H+ + Phosphate in the cytosol. CTP synthase (glutamine) (EC 6.3.4.2), encoded by WP_022697789.1.
- H2O + IMP + NAD+ → H+ + NADH + Xanthosine 5'-phosphate in the cytosol. IMP dehydrogenase (EC 1.1.1.205), encoded by WP_022697280.1 or WP_022699223.1.
- ATP + Ammonium + Xanthosine 5'-phosphate → AMP + GMP + 2 H+ + Diphosphate in the cytosol. GMP synthase (EC 6.3.5.2), encoded by WP_022699219.1.
- ATP + L-Glutamine + H2O + Xanthosine 5'-phosphate → AMP + L-Glutamate + GMP + 2 H+ + Diphosphate in the cytosol. GMP synthase (EC 6.3.5.2), encoded by WP_022699219.1.
- H+ + Orotidine 5'-phosphate → CO2 + UMP in the cytosol. Orotidine-5'-phosphate decarboxylase (EC 4.1.1.23), encoded by WP_022698446.1.
- Orotidine 5'-phosphate + Diphosphate ⇌ Orotate + 5-Phospho-alpha-D-ribose 1-diphosphate in the cytosol. Orotate phosphoribosyltransferase (EC 2.4.2.10), encoded by WP_022698082.1.
- L-Glutamine + H2O + 5-Phospho-alpha-D-ribose 1-diphosphate → L-Glutamate + Diphosphate + 5-Phospho-beta-D-ribosylamine in the cytosol. Glutamine phosphoribosyldiphosphate amidotransferase (EC 2.4.2.14), encoded by WP_022699012.1.
- ATP + Glycine + 5-Phospho-beta-D-ribosylamine ⇌ ADP + N1-(5-Phospho-D-ribosyl)glycinamide + H+ + Phosphate in the cytosol. Phosphoribosylglycinamide synthase (EC 6.3.4.13), encoded by WP_022698986.1 or WP_022699266.1.
- ATP + Formate + N1-(5-Phospho-D-ribosyl)glycinamide → ADP + N2-Formyl-N1-(5-phospho-D-ribosyl)glycinamide + H+ + Phosphate in the cytosol. GAR transformylase-T (EC 2.1.2.-), encoded by WP_022697556.1.
- 5-amino-1-(5-phospho-D-ribosyl)imidazole-4-carboxylate + L-Aspartate + ATP → (S)-2-[5-Amino-1-(5-phospho-D-ribosyl)imidazole-4-carboxamido]succinate + ADP + H+ + Phosphate in the cytosol. Phosphoribosylaminoimidazolesuccinocarboxamide synthase (EC 6.3.2.6), encoded by WP_022699414.1.